Cellular respiration > oxidative phosphorylation > NADH dehydrogenase complex > non-core modules > alpha subcomplex > component NDUFA5
Petunia axillaris, MapMan bin assignment (PLAZA 5.0)

Identifier: 2.4.1.4.1.4
Parent bin: Cellular respiration > oxidative phosphorylation > NADH dehydrogenase complex > non-core modules > alpha subcomplex

Genes assigned to this bin (1):
- Peaxi162Scf00444g00034
